Gluconeogenesis in Nipponia nippon

Class: Carbohydrate biosynthesis. Proteins placed by automatic annotation (unreviewed entries).

Member: phosphoenolpyruvate carboxykinase (GTP) (EC 4.1.1.32). Genes: Y956_12867 (A0A091V3D4)
  oxaloacetate + GTP = phosphoenolpyruvate + GDP + CO2 [RHEA:10388]
  L-seryl-[protein] + GTP = O-phospho-L-seryl-[protein] + GDP + H(+) [RHEA:64020]
Member: fructose-bisphosphatase (EC 3.1.3.11). Genes: Y956_11780 (A0A091UZR2), Y956_11781 (A0A091V0C9)
  beta-D-fructose 1,6-bisphosphate + H2O = beta-D-fructose 6-phosphate + phosphate [RHEA:11064]
Member: glucose-6-phosphatase (EC 3.1.3.9). Genes: Y956_02236 (A0A091UUG7), Y956_09904 (A0A091VY82)
  D-glucose 6-phosphate + H2O = D-glucose + phosphate [RHEA:16689]
Member: triose-phosphate isomerase (EC 5.3.1.1); methylglyoxal synthase (EC 4.2.3.3). Genes: Y956_11792 (A0A091UR22)
  D-glyceraldehyde 3-phosphate = dihydroxyacetone phosphate [RHEA:18585]
  dihydroxyacetone phosphate = methylglyoxal + phosphate [RHEA:17937]
